A KEGG organism pathway
Organism: Actinomadura graeca (Prokaryotes > Bacteria > Actinomycetota > Actinomadura)
Genes are placed on KEGG's reference pathway by orthology. The organism may not use every step.
Only part of this genome's gene assignments is listed here.

Reaction sequence 1 (genes listed for only part of it):
1. D-Glucose 1-phosphate => dTDP-glucose. Reaction R02328.
2. dTDP-glucose => dTDP-4-oxo-6-deoxy-D-glucose. dTDP-glucose <=> dTDP-4-oxo-6-deoxy-D-glucose + H2O (R06513, EC 4.2.1.46). Catalysed by dTDP-glucose 4,6-dehydratase: AGRA3207_000034.
3. dTDP-4-oxo-6-deoxy-D-glucose <=> dTDP-4-dehydro-beta-L-rhamnose (R06514, EC 5.1.3.13). Catalysed by dTDP-4-dehydrorhamnose 3,5-epimerase: rfbC (AGRA3207_005674).
4. dTDP-4-dehydro-beta-L-rhamnose => dTDP-L-rhamnose. dTDP-L-rhamnose + NADP+ <=> dTDP-4-dehydro-beta-L-rhamnose + NADPH + H+ (R02777, EC 1.1.1.133). Catalysed by dTDP-4-dehydrorhamnose reductase: rfbD (AGRA3207_005673).

Further reactions:
  1D-myo-Inositol 3-phosphate => myo-Inositol. 1D-myo-Inositol 3-phosphate + H2O <=> myo-Inositol + Orthophosphate (R01187, EC 3.1.3.25). Catalysed by myo-inositol-1(or 4)-monophosphatase: AGRA3207_006969.
  myo-Inositol => 2,4,6/3,5-Pentahydroxycyclohexanone. myo-Inositol + NAD+ <=> 2,4,6/3,5-Pentahydroxycyclohexanone + NADH + H+ (R01183, EC 1.1.1.18). Catalysed by myo-inositol 2-dehydrogenase / D-chiro-inositol 1-dehydrogenase: AGRA3207_000898.
  D-Glucose => D-Glucose 6-phosphate. ATP + D-Glucose <=> ADP + D-Glucose 6-phosphate (R00299, EC 2.7.1.2). Catalysed by glucokinase: glk (AGRA3207_001332); glucokinase: AGRA3207_005739, AGRA3207_006762.

This pathway is Streptomycin biosynthesis - Actinomadura graeca.
KEGG pathway agra00521
Class: Metabolism > Biosynthesis of other secondary metabolites

Modules complete in this genome:
  dTDP-L-Rha biosynthesis, Glc-1P => dTDP-L-Rha (M00793)
